Vang05g01960 targets
Vigna angularis, PlantRegMap

Method: promoter motif matches that lie in conserved elements or pass the FunTFBS conservation filter

Targets with a functional binding site (FunTFBS) (114):
Vang02g10100, Vang01g16430, Vang05g00720, Vang11g13860, Vang11g09330, Vang03g01870, Vang07g03380, Vang05g02510, Vang11g13890, Vang02g08480, Vang0002ss01440, Vang0033ss00980, Vang0051s00250, Vang01g09870, Vang11g03150, Vang0065s00220, Vang07g06080, Vang03g13650, Vang10g02920, Vang11g16500, Vang0065s00250, Vang06g09610, Vang0182s00080, Vang07g03710, Vang06g11630,
Vang06g25730, Vang04g17160, Vang07g01220, Vang06g15250, Vang0082s00430, Vang04g01750, Vang0022ss04860, Vang0013ss01160, Vang0029ss00060, Vang0005s01480, Vang0021ss00920, Vang09g05740, Vang0286s00160, Vang0256s00150, Vang06g05010, Vang01g00100, Vang01g05100, Vang0868s00050, Vang04g13050, Vang05g01420, Vang05g07130, Vang0069ss00830, Vang02g02550, Vang04g11480, Vang05g10670,
Vang03g04130, Vang09g06500, Vang04g16740, Vang0706s00010, Vang08g05170, Vang07g03290, Vang0070s00180, Vang0155s00260, Vang02g11810, Vang0041ss00170, Vang1072s00010, Vang06g16270, Vang03g09900, Vang0022ss03680, Vang08g04440, Vang0045ss00800, Vang0029ss00050, Vang0057ss02270, Vang03g02020, Vang0002ss00580, Vang0217s00350, Vang0537s00100, Vang08g05410, Vang11g14200, Vang0868s00060,
Vang01g05600, Vang04g04760, Vang06g20240, Vang06g05480, Vang0121s00560, Vang04g11430, Vang11g17040, Vang07g07620, Vang07g05580, Vang1000s00010, Vang11g03070, Vang01g18560, Vang01g15310, Vang05g07970, Vang01g18730, Vang05g00580, Vang0022ss04140, Vang05g07540, Vang01g05200, Vang0182s00090, Vang05g05460, Vang0746s00030, Vang01g12550, Vang0041ss00850, Vang11g16210,
Vang06g13100, Vang03g05770, Vang11g08930, Vang06g02530, Vang0058ss00280, Vang11g10580, Vang04g03640, Vang0463s00060, Vang0114s00150, Vang09g05420, Vang10g04320, Vang04g13580, Vang0045ss01530, Vang0069ss01540

Targets with a motif in a conserved element (356):
Vang01g01380 Vang11g12770 Vang05g06260 Vang11g11040 Vang06g03100 Vang0010ss02000 Vang03g06960 Vang07g05780 Vang03g00280 Vang06g12480 Vang04g17460 Vang02g08460 Vang0378s00150 Vang05g00670 Vang07g04850 Vang0069ss01510 Vang0002ss01000 Vang0164s00290 Vang07g03330 Vang01g15440 Vang0268s00180 Vang05g09680 Vang0010ss01510 Vang06g25810 Vang07g01180
Vang02g00550 Vang07g01120 Vang04g08970 Vang0605s00020 Vang04g16620 Vang0010ss00010 Vang0057ss00730 Vang01g07000 Vang07g05460 Vang0021ss01480 Vang0070s00640 Vang0203s00290 Vang10g03530 Vang03g04830 Vang11g06850 Vang0017s00470 Vang09g00400 Vang0010ss02040 Vang0038s00380 Vang07g01720 Vang02g01520 Vang0216s00420 Vang0005s01010 Vang07g00490 Vang0033ss00390
Vang10g05330 Vang0005s01530 Vang08g05870 Vang0010ss01780 Vang04g09560 Vang06g06550 Vang0145s00500 Vang01g13320 Vang0058ss00450 Vang06g13230 Vang0004ss00490 Vang0002ss01270 Vang04g02110 Vang0114s00420 Vang11g04870 Vang0069ss00740 Vang05g02830 Vang0039ss01800 Vang07g07660 Vang02g00280 Vang0084s00100 Vang04g05880 Vang01g10660 Vang03g02980 Vang02g12130
Vang07g05330 Vang09g00740 Vang10g01500 Vang01g12510 Vang0022ss00960 Vang0002ss01990 Vang08g05840 Vang06g01810 Vang06g24720 Vang11g13920 Vang0198s00170 Vang0172s00690 Vang0022ss02810 Vang0087s00030 Vang02g12690 Vang03g05230 Vang04g03440 Vang0021ss02640 Vang09g01800 Vang03g05380 Vang06g16920 Vang0870s00040 Vang04g06390 Vang04g08410 Vang06g18370
Vang06g05950 Vang0759s00020 Vang04g10110 Vang04g14430 Vang05g03100 Vang09g08570 Vang06g05670 Vang0065s00580 Vang06g17870 Vang02g06890 Vang11g01860 Vang08g01960 Vang0057ss01420 Vang01g12650 Vang06g25000 Vang0026ss00290 Vang02g15570 Vang0066ss00290 Vang05g09600 Vang03g17370 Vang07g02060 Vang0204s00220 Vang02g00300 Vang01g04340 Vang01g09060
Vang03g00820 Vang0977s00020 Vang0453s00070 Vang04g16000 Vang04g15070 Vang0203s00120 Vang0471s00200 Vang03g07120 Vang04g17220 Vang07g00550 Vang11g14680 Vang0010ss01360 Vang11g12550 Vang02g02260 Vang0087s00240 Vang0483s00110 Vang01g11260 Vang0174s00190 Vang07g01940 Vang05g00230 Vang10g02550 Vang11g07520 Vang0184s00200 Vang03g03840 Vang09g01940
Vang0010ss00850 Vang0052ss00300 Vang09g06160 Vang03g04600 Vang06g01100 Vang10g01230 Vang02g02350 Vang03g02750 Vang0045ss00760 Vang07g02350 Vang0027ss00010 Vang0268s00350 Vang02g06880 Vang0038s00510 Vang09g03630 Vang08g02150 Vang10g03590 Vang04g07280 Vang01g16660 Vang02g01240 Vang0071ss01020 Vang06g24950 Vang06g08390 Vang0535s00070 Vang0004ss00120
Vang01g11940 Vang06g09880 Vang0071ss00240 Vang04g02860 Vang0057s00240 Vang0052ss00090 Vang07g08020 Vang07g02980 Vang11g13440 Vang10g03200 Vang02g07070 Vang0053ss00300 Vang06g14260 Vang01g07460 Vang09g08170 Vang0002ss00450 Vang0002ss01020 Vang0087s00170 Vang03g05940 Vang06g03830 Vang10g05080 Vang04g01840 Vang03g10900 Vang06g23250 Vang0022ss00460
Vang09g03170 Vang0066ss00150 Vang04g01200 Vang03g10380 Vang01g09070 Vang04g00020 Vang09g02630 Vang04g16970 Vang0002ss00310 Vang01g18680 Vang06g08970 Vang0145s00780 Vang0441s00020 Vang06g02320 Vang0156s00030 Vang01g03510 Vang0010ss02910 Vang06g18190 Vang07g04010 Vang05g01360 Vang0628s00010 Vang06g16930 Vang11g08710 Vang0087s00260 Vang0313s00220
Vang06g12310 Vang01g12990 Vang04g06190 Vang06g00860 Vang0058ss00790 Vang0058ss00460 Vang07g01990 Vang10g03500 Vang02g06850 Vang08g02720 Vang05g10360 Vang09g05290 Vang11g15250 Vang05g03460 Vang0549s00020 Vang06g10640 Vang0010ss00150 Vang06g24360 Vang0923s00010 Vang0238s00100 Vang04g00350 Vang03g13690 Vang05g05600 Vang03g01410 Vang07g04350
Vang0002ss02170 Vang11g08400 Vang11g11330 Vang0729s00020 Vang07g01890 Vang03g02130 Vang05g02480 Vang02g08640 Vang07g02690 Vang07g03790 Vang0137s00330 Vang0002ss00290 Vang04g09350 Vang02g04810 Vang0062ss00190 Vang0114s00020 Vang0370s00210 Vang04g15310 Vang01g04720 Vang02g08980 Vang0030ss00140 Vang07g04470 Vang02g01990 Vang11g11790 Vang07g07280
Vang04g11580 Vang01g01340 Vang0033ss00310 Vang0005s01610 Vang0090s00450 Vang0002ss01240 Vang11g03110 Vang06g04890 Vang06g05630 Vang01g05980 Vang0065s00600 Vang0021ss02240 Vang0082s00130 Vang02g05040 Vang06g06250 Vang04g02260 Vang11g02010 Vang03g15850 Vang0182s00460 Vang03g06070 Vang0623s00060 Vang01g18260 Vang0017s00960 Vang11g10390 Vang09g03680
Vang04g02640 Vang0549s00050 Vang08g00590 Vang11g12020 Vang0746s00020 Vang10g01160 Vang0010ss00160 Vang0807s00010 Vang0114s00260 Vang01g08100 Vang09g03720 Vang0013ss00610 Vang09g07350 Vang03g12050 Vang01g05260 Vang06g19800 Vang0378s00170 Vang02g02820 Vang0069ss00920 Vang0084s00040 Vang0032ss02410 Vang03g05590 Vang03g02010 Vang0022ss01940 Vang0022ss04590
Vang03g14390 Vang11g12080 Vang0002ss00710 Vang01g08210 Vang11g18860 Vang0121s00330 Vang06g25610 Vang06g16620 Vang04g01940 Vang01g10810 Vang0134s00110 Vang06g06020 Vang0408s00200 Vang06g16380 Vang0071ss00850 Vang0961s00020 Vang0010ss01810 Vang07g04990 Vang11g02110 Vang06g17280 Vang04g16450 Vang06g03090 Vang0090s00500 Vang05g02780 Vang0041ss00480
Vang0022ss04420 Vang05g10520 Vang11g13610 Vang0022ss01080 Vang02g07900 Vang0022ss00750
